Organism: Halalkalibacter hemicellulosilyticusJCM 9152. Proteins placed by automatic annotation (unreviewed entries).

Member: molybdopterin molybdotransferase (EC 2.10.1.1). Genes: JCM9152_4002 (W4QKQ2)
  adenylyl-molybdopterin + molybdate = Mo-molybdopterin + AMP + H(+) [RHEA:35047]
Member: GTP 3',8-cyclase (EC 4.1.99.22). Genes: moaA (JCM9152_1371, W4QD56)
  GTP + AH2 + S-adenosyl-L-methionine = (8S)-3',8-cyclo-7,8-dihydroguanosine 5'-triphosphate + 5'-deoxyadenosine + L-methionine + A + H(+) [RHEA:49576]
Member: cyclic pyranopterin monophosphate synthase (EC 4.6.1.17). Genes: moaC (JCM9152_4000, W4QK29)
  (8S)-3',8-cyclo-7,8-dihydroguanosine 5'-triphosphate = cyclic pyranopterin phosphate + diphosphate [RHEA:49580]
Other members. Genes: JCM9152_1619 (W4QDT6), JCM9152_3603 (W4QJJ9), JCM9152_4005 (W4QK34)

Pathway: molybdopterin biosynthesis (cofactor biosynthesis) in Halalkalibacter hemicellulosilyticusJCM 9152.
